Organism: Oryza brachyantha
Source: MapMan bin assignment (PLAZA 5.0)

Genes assigned to this bin (1):
- LOC102716289 (high-affinity nitrate transporter-activating protein 2.1)

MapMan bin: Nutrient uptake > nitrogen assimilation > nitrate uptake system > regulatory factor (NRT3)
Identifier: 25.1.2.6
Parent bin: Nutrient uptake > nitrogen assimilation > nitrate uptake system
